EMBL GEMs Hippea alviniae EP5 r: Exchange and demand reactions
Organism: Hippea alviniae EP5 r
99 reactions.

Boundary reactions, extracellular space, both ways: H2O; H+; 2-Phosphoglycolate; L-Leucine; 3'-AMP; 3'-cmp; 4-Aminobenzoate; 4-Hydroxybenzaldehyde; L-Alanine; Chloride; L-alanine-D-glutamate-meso-2,6-diaminoheptanedioate-D-alanine; Acetaldehyde; Acetate; N-Acetylneuraminate; Phosphate; Ammonium; D-Alanyl-D-alanine; L-Cysteine; D-Alanine; L-Serine; L-Threonine; N-Acetyl-D-glucosamine(anhydrous)N-Acetylmuramic acid; D Arabinose; Fe3+; Potassium; L-Proline; Methanol; Butyrate (n-C4:0); Benzoate; Calcium; Citrate; Magnesium; Mn2+; Co2+; Zinc; Succinate; Formate; Oxalate; CO2; Cu2+; O2; L-Glutamate; Decanoate (n-C10:0); D-Lactate; D-Serine; Phosphoethanolamine KDO(2)-lipid (A); Ethanolamine; Ethanol; H2; Fe2+; Enterochelin; Fe-enterobactin; Folate; D-Fructose; D-Glucuronate 1-phosphate; D-Glucuronate; D-Glyceraldehyde; Glycogen; Glycerol; 4-Amino-4-deoxy-L-arabinose modified core oligosaccharide lipid A (G. metallireducens, variant 1); 4-Amino-4-deoxy-L-arabinose modified core oligosaccharide lipid A (G. metallireducens, variant 2); Guanine; Hydrogen sulfide; Protoheme; 4-Hydroxyphenylacetate; Indole 3 acetaldehyde; L-Isoleucine; Indole; Myo-Inositol; KDO(2)-lipid IV(A); L-Lactate; Melibiose; L-Methionine; Molybdate; Undecaprenyl diphosphate; Nitrite; Nitrate; Undecaprenyl diphosphate galactose-rhamnose-mannose-abequose-acetyl; Octanoate (n-C8:0); Phenylacetic acid; (R)-Pantothenate; Propionate (n-C3:0); Putrescine; Pyruvate; Sulfate; L-Valine; Raffinose; Ribitol; Spermidine; Sucrose; Toluene; Undecaprenyl phosphate; Xanthine; Xanthosine.
Boundary reactions, cytosol, leaves the system: 2-Octaprenyl-6-hydroxyphenol; 4-Hydroxy-benzyl alcohol; 5'-deoxyribose; Bis-molybdopterin guanine dinucleotide; Siroheme.